Coccomyxa subellipsoidea C-169: enzymatic reactions outside pathways, EC 1.8

Source: CsubellipsoideaCyc

Reactions:
- oxygen + 2 R'C(R)SH => R'C(R)S-S(R)CR' + hydrogen peroxide (EC 1.8.3.2; THIOL-OXIDASE-RXN)
   enzyme: thiol oxidase, encoded by 49169, 58917, 9381; evidence: computational
- 3 H2O + 3 NADP+ + hydrogen sulfide <=> 5 H+ + sulfite + 3 NADPH (EC 1.8.1.2; SULFITE-REDUCT-RXN)
   enzyme: assimilatory sulfite reductase (NADPH), encoded by 36399; evidence: computational
- H2O + oxygen + S-prenyl-L-cysteine => 3-methyl-2-butenal + hydrogen peroxide + L-cysteine (EC 1.8.3.5; 1.8.3.5-RXN)
   enzyme: Prenylcysteine oxidase, encoded by 47763; evidence: computational
- S-(2E,6E)-farnesyl-L-cysteine + oxygen + H2O => (2E,6E)-farnesal + L-cysteine + hydrogen peroxide (EC 1.8.3.6; RXN-11623)
   enzyme: farnesylcysteine lyase, encoded by 47763; evidence: computational
- 2 reduced ferredoxin [iron-sulfur] cluster + an oxidized thioredoxin + 2 H+ => 2 oxidized ferredoxin [iron-sulfur] cluster + a reduced thioredoxin (EC 1.8.7.2; RXN-9944)
   enzyme: ferredoxin-thioredoxin reductase, encoded by 24815, 55657; evidence: computational
- L-methionine + an oxidized thioredoxin + H2O <=> L-methionine-(R)-S-oxide + a reduced thioredoxin (EC 1.8.4.14; 1.8.4.14-RXN)
   enzyme: methionine-(R)-sulfoxide reductase, encoded by 58115; evidence: computational
- sulfite + AMP + an oxidized electron carrier + 2 H+ <=> adenosine 5'-phosphosulfate + a reduced two electron carrier (EC 1.8.99.2; ADENYLYLSULFATE-REDUCTASE-RXN)
   enzyme: adenylylsulfate reductase, encoded by 22587; evidence: computational
- a [peroxiredoxin]-(S-hydroxy-S-oxocysteine) + ATP + a [protein]-dithiol <=> a [peroxiredoxin]-(S-hydroxycysteine) + ADP + phosphate + a [protein]-disulfide + H+ (EC 1.8.98.2; 1.8.98.2-RXN)
   enzyme: Sulfiredoxin, encoded by 19571; evidence: computational
- adenosine 3',5'-bisphosphate + sulfite + an oxidized thioredoxin + 2 H+ <=> 3'-phosphoadenylyl-sulfate + a reduced thioredoxin (EC 1.8.4.8; 1.8.4.8-RXN)
   enzyme: 3'-phospho-adenylylsulfate reductase, encoded by 46267; evidence: computational
- a [lipoyl-carrier protein]-N6-[(R)-dihydrolipoyl]-L-lysine + NAD+ => a [lipoyl-carrier protein]-N6-[(R)-lipoyl]-L-lysine + NADH + H+ (EC 1.8.1.4; 1.8.1.4-RXN)
   enzyme: dihydrolipoamide dehydrogenase, encoded by 35270, 67663; evidence: computational
- sulfite + 2 oxidized c-type cytochrome + H2O <=> sulfate + 2 reduced c-type cytochrome + 2 H+ (EC 1.8.2.1; SULFITE-DEHYDROGENASE-RXN)
   enzyme: sulfite dehydrogenase, encoded by 15353; evidence: computational
